L-arginine degradation via ADI pathway in Nocardia terrae

Class: Amino-acid degradation. Proteins placed by automatic annotation (unreviewed entries).

Sub-pathway: carbamoyl phosphate from L-arginine
Step 1 of 2: arginine deiminase (EC 3.5.3.6). Genes: arcA (GPX89_37965, A0A7K1V940)
  L-arginine + H2O = L-citrulline + NH4(+) [RHEA:19597]
